Salicylic acid signaling

Organism: Amborella trichopoda
Source: Plant Reactome R-ATR-6788019

Inferred computationally, by protein orthology, from the curated rice pathway; names of forms and residue numbers follow that pathway's proteins.

Parent pathway: Hormone signaling, transport, and metabolism

Steps (the source gives no order; links and order are inferred where one step's product is used by another):

1. NPR1/NH1 activated by SA and Cu2+
Reaction: Cu2+ + ST + NPR1 -> activated NPR1/NH1
Compartment: cytosol
Where:
  ST = salicylate
  activated NPR1/NH1 = complex of Cu2+, ST, NPR1
Leads to: step 2

2. Nuclear uptake of activated NPR1/NH1
Reaction: activated NPR1/NH1 [cytosol] -> activated NPR1/NH1 [nucleoplasm]
Leads to: step 3

3. TGA2/4 like binds activated NPR1/NH1
Reaction: activated NPR1/NH1 + TGA2/4 like -> TGA/activated NPR1
Compartment: nucleoplasm
Where:
  TGA2/4 like = any of LOC18426127, LOC18444796
  TGA/activated NPR1 = complex of activated NPR1/NH1, TGA2/4 like

4. Cu2+ Salicylic acid activate NPR3/NPR4
Reaction: NPR3 + Cu2+ + ST -> activated NPR3/NPR4
Compartment: cytosol
Where:
  activated NPR3/NPR4 = complex of Cu2+, ST, NPR3
Leads to: step 5

5. Proteasomal degradation of OsNH1/NPR1 like
Inputs: NPR1
Compartment: cytosol
Activators (+): activated NPR3/NPR4

6. Transcription of ICS1(Os09g0361500)
Outputs: ICS2
Compartment: nucleoplasm
Activators (+): activated CaM/CBP60g/SARD1 complex | CPK5/Ca2+/WRKY complex
Inhibited by: activated CaM/CBP60a complex
Where:
  activated CaM/CBP60g/SARD1 complex = complex of LOC18435496, Ghost homologue of SARD1 putative, CaM/Ca2+
  CaM/Ca2+ = complex of Ca2+, Ghost homologue of CaM
  activated CaM/CBP60a complex = complex of AMTR_s00090p00168160, CaM/Ca2+
  CPK5/Ca2+/WRKY complex = complex of CPK5/Ca2+ complex, Homologues of Os06g0649000
  CPK5/Ca2+ complex = complex of CPK6, Ca2+
  Homologues of Os06g0649000 = any of AMTR_s00065p00201830, LOC18447048

7. Transcription of OSNAC4
Outputs: LOC18425138
Compartment: nucleoplasm
Activators (+): Phosphorylated WRKY 45

8. Transcription of WRKY 13
Outputs: LOC18425614
Compartment: nucleoplasm

9. SA binds and activates OsMPK6
Reaction: ST + Homologues of MPK6(Os10g0533600) -> activated MPK6
Compartment: cytosol
Where:
  Homologues of MPK6(Os10g0533600) = any of AMTR_s00001p00260820, LOC18424416
  activated MPK6 = complex of ST, Homologues of MPK6(Os10g0533600)

10. Homologous recombination DNA repair (BRCA2A like)
Reaction: LOC18423456 + DNA breakage -> Homologous recombination/ DNA repair
Compartment: nucleoplasm

11. Homologous recombiantion DNA repair (RAD51)
Reaction: RAD51 + DNA breakage -> Homologous recombination/ DNA repair
Compartment: nucleoplasm
Activators (+): salicylate

Genes (16): AMTR_s00001p00260820, AMTR_s00065p00201830, AMTR_s00090p00168160, CPK6, ICS2, LOC18423456, LOC18424416, LOC18425138, LOC18425614, LOC18426127, LOC18435496, LOC18444796, LOC18447048, NPR1, NPR3, RAD51